One subsystem of EMBL GEMs Domibacillus enclensis NIO 1016, a genome-scale metabolic model of Domibacillus enclensis NIO 1016: 12 reactions and 8 genes.
The model file names no subsystems; reactions are grouped by the subsystem or pathway that their identifiers have in BiGG, VMH, KEGG or MetaCyc, so a group may be only a fragment of its pathway.

1. 3  nucleotidase  3  AMP, EC 3.1.3.6
   H2O + 3'-AMP -> Adenosine + Phosphate  (cytosol)
   Genes: WP_052698467.1

2. 3  nucleotidase  3  UMP, EC 3.1.3.6
   H2O + 3'-UMP -> Phosphate + Uridine  (cytosol)
   Genes: WP_052698467.1

3. 3  nucleotidase  3  cMP, EC 3.1.3.6
   H2O + 3'-cmp -> Cytidine + Phosphate  (cytosol)
   Genes: WP_052698467.1

4. 3  nucleotidase  guanosine 3  phosphate, EC 3.1.3.6
   H2O + 3'-GMP -> Guanosine + Phosphate  (cytosol)
   Genes: WP_052698467.1

5. NAD kinase  GTP, EC 2.7.1.23
   GTP + NAD+ -> GDP + H+ + NADP+  (cytosol)
   Genes: WP_045850642.1

6. NAD kinase  dATP, EC 2.7.1.23
   DATP + NAD+ -> DADP + H+ + NADP+  (cytosol)
   Genes: WP_045850642.1

7. NAD kinase  dGTP, EC 2.7.1.23
   DGTP + NAD+ -> DGDP + H+ + NADP+  (cytosol)
   Genes: WP_045850642.1

8. NAD kinase  dCTP, EC 2.7.1.23
   DCTP + NAD+ -> DCDP + H+ + NADP+  (cytosol)
   Genes: WP_045850642.1

9. NAD kinase  dTTP, EC 2.7.1.23
   DTTP + NAD+ -> DTDP + H+ + NADP+  (cytosol)
   Genes: WP_045850642.1

10. Phosphoribosylformylglycinamidine synthase, EC 6.3.5.3
   ATP + N2-Formyl-N1-(5-phospho-D-ribosyl)glycinamide + L-Glutamine + H2O -> ADP + 2-(Formamido)-N1-(5-phospho-D-ribosyl)acetamidine + L-Glutamate + 2 H+ + Phosphate  (cytosol)
   Genes: WP_045849142.1 and WP_045849143.1 and WP_045849144.1

11. Phosphoribosylaminoimidazole synthetase, EC 6.3.3.1
   ATP + 2-(Formamido)-N1-(5-phospho-D-ribosyl)acetamidine -> ADP + 5-amino-1-(5-phospho-D-ribosyl)imidazole + H+ + Phosphate  (cytosol)
   Genes: WP_045849146.1

12. Uricase, EC 1.7.3.3
   2 H2O + O2 + Urate -> Allantoin + CO2 + Hydrogen peroxide  (cytosol)
   Genes: WP_045852095.1 or WP_045852096.1

Genes: WP_052698467.1, WP_045850642.1, WP_045849146.1, WP_045849142.1, WP_045849143.1, WP_045849144.1, WP_045852095.1, WP_045852096.1

Subsystem: Nucleotides and nucleic acids